A KEGG organism pathway
Organism: Drosophila arizonae (Eukaryotes > Animals > Insects > Diptera)
Genes are placed on KEGG's reference pathway by orthology. The organism may not use every step.

[Reaction sequence 1]
(1) 3-Phospho-D-glycerate <=> 3-Phosphonooxypyruvate. 3-Phospho-D-glycerate + NAD+ <=> 3-Phosphonooxypyruvate + NADH + H+ (R01513, EC 1.1.1.95). Catalysed by D-3-phosphoglycerate dehydrogenase / 2-oxoglutarate reductase: 108611657.
(2) 3-Phosphonooxypyruvate <=> O-Phospho-L-serine. O-Phospho-L-serine + 2-Oxoglutarate <=> 3-Phosphonooxypyruvate + L-Glutamate (R04173, EC 2.6.1.52). Catalysed by phosphoserine aminotransferase: 108616062.
(3) O-Phospho-L-serine => L-Serine. O-Phospho-L-serine + H2O <=> L-Serine + Orthophosphate (R00582, EC 3.1.3.3). Catalysed by phosphoserine phosphatase: aay (108613157).

[Reaction sequence 2]
(1) Glycine + Lipoylprotein <=> [Protein]-S8-aminomethyldihydrolipoyllysine + CO2 (R03425, EC 1.4.4.2). Catalysed by glycine cleavage system P protein (glycine dehydrogenase): 108620901.
(2) [Protein]-S8-aminomethyldihydrolipoyllysine + Tetrahydrofolate <=> Dihydrolipoylprotein + 5,10-Methylenetetrahydrofolate + Ammonia (R04125, EC 2.1.2.10). Catalysed by glycine cleavage system T protein (aminomethyltransferase): 108611913.
(3) Dihydrolipoylprotein => Lipoylprotein. Dihydrolipoylprotein + NAD+ <=> Lipoylprotein + NADH + H+ (R03815, EC 1.8.1.4). Catalysed by dihydrolipoyl dehydrogenase: 108614286.
(4) From the substrate of step 2: Glycine + Tetrahydrofolate => Ammonia + 5,10-Methylenetetrahydrofolate. Glycine + Tetrahydrofolate + NAD+ <=> 5,10-Methylenetetrahydrofolate + Ammonia + CO2 + NADH + H+ (R01221, EC 1.4.1.27). Catalysed by glycine cleavage system P protein (glycine dehydrogenase): 108620901; dihydrolipoyl dehydrogenase: 108614286; glycine cleavage system T protein (aminomethyltransferase): 108611913.

[Reaction sequence 3]
(1) L-Serine + L-Homocysteine => L-Cystathionine. L-Serine + L-Homocysteine <=> L-Cystathionine + H2O (R01290, EC 4.2.1.22). Catalysed by cystathionine beta-synthase: Cbs (108619926).
(2) L-Cystathionine <=> L-Cysteine. L-Cystathionine + H2O <=> L-Cysteine + Ammonia + 2-Oxobutanoate (R01001, EC 4.4.1.1). Catalysed by cystathionine gamma-lyase: Cth (108620530).

[Further reactions]
Glycine <=> L-Serine. 5,10-Methylenetetrahydrofolate + Glycine + H2O <=> Tetrahydrofolate + L-Serine (R00945, EC 2.1.2.1). Catalysed by glycine hydroxymethyltransferase: Shmt (108619692).
L-Serine => Pyruvate. L-Serine <=> Pyruvate + Ammonia (R00220, EC 4.3.1.19). Catalysed by threonine dehydratase: Srr (108609079).
Sarcosine => Glycine. Sarcosine + Tetrahydrofolate + Electron-transferring flavoprotein <=> Glycine + 5,10-Methylenetetrahydrofolate + Reduced electron-transferring flavoprotein (R00611, EC 1.5.8.3). Catalysed by sarcosine dehydrogenase: Sardh (108610357).
L-Threonine <=> Glycine. L-Threonine <=> Glycine + Acetaldehyde (R00751, EC 4.1.2.48). Catalysed by threonine aldolase: 108621099.
Glycine => Glyoxylate. Glycine + H2O + Oxygen <=> Glyoxylate + Ammonia + Hydrogen peroxide (R00366, EC 1.4.3.3). Catalysed by D-amino-acid oxidase: Daao2 (108610008).
Glycine <=> Sarcosine. S-Adenosyl-L-methionine + Glycine <=> S-Adenosyl-L-homocysteine + Sarcosine (R00367, EC 2.1.1.20). Catalysed by glycine N-methyltransferase: Gnmt (108608851).
Glycine <=> L-2-Amino-3-oxobutanoic acid. Acetyl-CoA + Glycine <=> CoA + L-2-Amino-3-oxobutanoic acid (R00371, EC 2.3.1.29). Catalysed by glycine C-acetyltransferase: Gcat (108614690).
Aminoacetone => Methylglyoxal. Aminoacetone + H2O + Oxygen <=> Methylglyoxal + Ammonia + Hydrogen peroxide (R02529, EC 1.4.3.4). Catalysed by monoamine oxidase: shps (108609286).
Glycine <=> Glyoxylate. Glycine + 2-Oxoglutarate <=> Glyoxylate + L-Glutamate (R00372, EC 2.6.1.44). Catalysed by alanine-glyoxylate transaminase / serine-glyoxylate transaminase / serine-pyruvate transaminase: Agxt (108618747).
Glycine => 5-Aminolevulinate. Succinyl-CoA + Glycine <=> 5-Aminolevulinate + CoA + CO2 (R00830, EC 2.3.1.37). Catalysed by 5-aminolevulinate synthase: Alas (108617389).
Glycine <=> L-Allothreonine. L-Allothreonine <=> Glycine + Acetaldehyde (R06171, EC 4.1.2.48). Catalysed by threonine aldolase: 108621099.
L-Threonine => 2-Oxobutanoate. L-Threonine <=> 2-Oxobutanoate + Ammonia (R00996, EC 4.3.1.19). Catalysed by threonine dehydratase: Srr.
L-Threonine => L-2-Amino-3-oxobutanoic acid. L-Threonine + NAD+ <=> L-2-Amino-3-oxobutanoic acid + NADH + H+ (R01465, EC 1.1.1.103). Catalysed by threonine 3-dehydrogenase: Tdh (108613500).
L-Serine <=> Hydroxypyruvate. L-Serine + Pyruvate <=> Hydroxypyruvate + L-Alanine (R00585, EC 2.6.1.51). Catalysed by alanine-glyoxylate transaminase / serine-glyoxylate transaminase / serine-pyruvate transaminase: Agxt.
L-Serine <=> Glycine. L-Serine + Glyoxylate <=> Hydroxypyruvate + Glycine (R00588, EC 2.6.1.45). Catalysed by alanine-glyoxylate transaminase / serine-glyoxylate transaminase / serine-pyruvate transaminase: Agxt.
L-Serine => L-Cysteine. L-Serine + Hydrogen sulfide <=> L-Cysteine + H2O (R00891, EC 4.2.1.22). Catalysed by cystathionine beta-synthase: Cbs.
D-Glycerate <=> Hydroxypyruvate. D-Glycerate + NAD+ <=> Hydroxypyruvate + NADH + H+ (R01388, EC 1.1.1.81). Catalysed by glyoxylate/hydroxypyruvate reductase: 108608978, 108609620, 108610112, 108610114.
D-Glycerate <=> Hydroxypyruvate. D-Glycerate + NADP+ <=> Hydroxypyruvate + NADPH + H+ (R01392, EC 1.1.1.79, 1.1.1.81). Catalysed by glyoxylate/hydroxypyruvate reductase: 108608978, 108609620, 108610112, 108610114.
D-Glycerate => 2-Phospho-D-glycerate. D-Glycerate + ATP <=> 2-Phospho-D-glycerate + ADP (R08572, EC 2.7.1.165). Catalysed by glycerate 2-kinase: 108611546.
2-Phospho-D-glycerate <=> 3-Phospho-D-glycerate (R01518, EC 5.4.2.11). Catalysed by 2,3-bisphosphoglycerate-dependent phosphoglycerate mutase: Pglym87 (108608623), Pglym78 (108608809), 108613152.

[Other genes on the map]
fiz (108619299): glucose dehydrogenase [FAD, quinone]

Name of this pathway: Glycine, serine and threonine metabolism - Drosophila arizonae
KEGG pathway daz00260
Class: Metabolism > Amino acid metabolism

[Modules complete in this genome]
Serine biosynthesis, glycerate-3P => serine (M00020)
Cysteine biosynthesis, homocysteine + serine => cysteine (M00338)
Glycine cleavage system (M00621)
